A KEGG organism pathway
Organism: Microcebus murinus (gray mouse lemur) (Eukaryotes > Animals > Mammals > Primates)
The steps and any description are KEGG's general ones. This genome's genes are matched to them by orthology.

## Interactions and regulation (reference wiring, genes placed by orthology)
CACNA1G/CACNA1H/CACNA1I is linked to TRPC1/TRPC4/TRPC5 (relation type not given).
GABBR1/GABBR2 is linked to KCNJ11 group (KCNJ11, KCNJ3, KCNJ6, KCNJ9, KCNJ5) (relation type not given).
Estradiol-17beta is linked to KISS1 (relation type not given).
KISS1 is linked to KISS1R (relation type not given).
KISS1R is linked to GNAQ/GNA11, PIK3R2 group (PIK3R2, PIK3R3, PIK3R1, PIK3CA, PIK3CB, PIK3CD) and ARRB1/ARRB2 (relation type not given).
GNAQ/GNA11 is linked to PLCB1 group (PLCB1, PLCB2, PLCB3, PLCB4) (relation type not given).
PLCB1 group is linked to Diacylglycerol and D-myo-Inositol 1,4,5-trisphosphate (relation type not given).
Diacylglycerol is linked to PRKCA/PRKCB/PRKCG, TRPC1/TRPC4/TRPC5 and KCNJ11 group (relation type not given).
PRKCA/PRKCB/PRKCG is linked to HRAS/KRAS/NRAS and KCNN1 group (KCNN1, KCNN2, KCNN3, KCNN4) (relation type not given).
HRAS/KRAS/NRAS is linked to RAF1 (relation type not given).
RAF1 is linked to MAP2K1/MAP2K2 (relation type not given).
MAP2K1/MAP2K2 is linked to MAPK6/MAPK3/MAPK1 (relation type not given).
MAPK6/MAPK3/MAPK1 is linked to GNRH2/GNRH1 (relation type not given).
D-myo-Inositol 1,4,5-trisphosphate is linked to ITPR1/ITPR2/ITPR3 (relation type not given).
ITPR1/ITPR2/ITPR3 is linked to Calcium cation (relation type not given).
Calcium cation is linked to PRKCA/PRKCB/PRKCG (relation type not given).
ARRB1/ARRB2 is linked to MAPK6/MAPK3/MAPK1 (relation type not given).
PIK3R2 group is linked to AKT1/AKT3/AKT2 (relation type not given).
AKT1/AKT3/AKT2 is linked to GNRH2/GNRH1 (relation type not given).
Testosterone is linked to KISS1 (relation type not given).
Estradiol-17beta is linked to ESR2 and GPER1 (relation type not given).
ESR2 is linked to CACNA1G, CACNA1H and CACNA1I (relation type not given).

## Genes
PIK3CA (105855821): phosphatidylinositol 4,5-bisphosphate 3-kinase catalytic subunit alpha isoform isoform X1 [K00922; EC 2.7.1.153]
PIK3CB (105862660): phosphatidylinositol 4,5-bisphosphate 3-kinase catalytic subunit beta isoform isoform X1 [K00922; EC 2.7.1.153]
PIK3CD (105886063): phosphatidylinositol 4,5-bisphosphate 3-kinase catalytic subunit delta isoform isoform X1 [K00922; EC 2.7.1.153]
PIK3R2 (105855026): phosphatidylinositol 3-kinase regulatory subunit beta [K02649]
PIK3R3 (105877483): phosphatidylinositol 3-kinase regulatory subunit gamma isoform X1 [K02649]
PIK3R1 (105881219): phosphatidylinositol 3-kinase regulatory subunit alpha isoform X1 [K02649]
PRKCA (105861618): protein kinase C alpha type isoform X1 [K02677; EC 2.7.11.13]
HRAS (105874032): GTPase HRas [K02833]
GPER1 (105868377): G-protein coupled estrogen receptor 1 [K04246]
RAF1 (105882676): RAF proto-oncogene serine/threonine-protein kinase isoform X1 [K04366; EC 2.7.11.1]
MAP2K1 (105868083): dual specificity mitogen-activated protein kinase kinase 1 [K04368; EC 2.7.12.2]
MAP2K2 (105873938): dual specificity mitogen-activated protein kinase kinase 2 [K04369; EC 2.7.12.2]
MAPK6 (105870697): mitogen-activated protein kinase 1/3 [K04371; EC 2.7.11.24]
MAPK3 (105871124): mitogen-activated protein kinase 3 [K04371; EC 2.7.11.24]
MAPK1 (105877796): mitogen-activated protein kinase 1 [K04371; EC 2.7.11.24]
ARRB1 (105860366): beta-arrestin-1 isoform X1 [K04439]
ARRB2 (105879284): beta-arrestin-2 isoform X1 [K04439]
AKT1 (105861093): RAC-alpha serine/threonine-protein kinase isoform X1 [K04456; EC 2.7.11.1]
AKT3 (105863738): RAC-gamma serine/threonine-protein kinase isoform X1 [K04456; EC 2.7.11.1]
AKT2 (105876768): RAC-beta serine/threonine-protein kinase isoform X1 [K04456; EC 2.7.11.1]
GABBR1 (105868940): gamma-aminobutyric acid type B receptor subunit 1 isoform X1 [K04615]
GABBR2 (105873786): gamma-aminobutyric acid type B receptor subunit 2 [K04615]
GNAQ (105868697): guanine nucleotide-binding protein G(q) subunit alpha [K04634]
GNA11 (105873966): guanine nucleotide-binding protein subunit alpha-11 [K04635]
CACNA1C (105861596): voltage-dependent L-type calcium channel subunit alpha-1C isoform X1 [K04850]
CACNA1D (105875072): voltage-dependent L-type calcium channel subunit alpha-1D isoform X1 [K04851]
CACNA1F (105856433): voltage-dependent L-type calcium channel subunit alpha-1F isoform X1 [K04853]
CACNA1G (105885120): voltage-dependent T-type calcium channel subunit alpha-1G isoform X1 [K04854]
CACNA1H (105859583): voltage-dependent T-type calcium channel subunit alpha-1H isoform X1 [K04855]
CACNA1I (105858532): voltage-dependent calcium channel T type alpha-1I [K04856]
CACNA1S (105859992): LOW QUALITY PROTEIN: voltage-dependent L-type calcium channel subunit alpha-1S [K04857]
KCNN1 (105855027): potassium intermediate/small conductance calcium-activated channel subfamily N member 1 [K04942]
KCNN2 (105870846): small conductance calcium-activated potassium channel protein 2 isoform X1 [K04943]
KCNN3 (105873196): potassium intermediate/small conductance calcium-activated channel subfamily N member 3 [K04944]
KCNN4 (105869474): potassium intermediate/small conductance calcium-activated channel subfamily N member 4 [K04945]
HCN1 (105857775): hyperpolarization activated cyclic nucleotide-gated potassium channel 1 [K04954]
HCN2 (105860836): LOW QUALITY PROTEIN: potassium/sodium hyperpolarization-activated cyclic nucleotide-gated channel 2 [K04955]
HCN3 (105873166): hyperpolarization activated cyclic nucleotide-gated potassium channel 3 [K04956]
ITPR1 (105869384): LOW QUALITY PROTEIN: inositol 1,4,5-trisphosphate receptor type 1 [K04958]
ITPR2 (105857276): inositol 1,4,5-trisphosphate receptor type 2 isoform X1 [K04959]
ITPR3 (105861402): inositol 1,4,5-trisphosphate receptor type 3 [K04960]
TRPC1 (105870064): short transient receptor potential channel 1 isoform X1 [K04964]
TRPC4 (105862084): short transient receptor potential channel 4 isoform X1 [K04967]
TRPC5 (105862991): short transient receptor potential channel 5 [K04968]
KCNJ3 (105859138): G protein-activated inward rectifier potassium channel 1 isoform X1 [K04997]
KCNJ5 (105875338): LOW QUALITY PROTEIN: G protein-activated inward rectifier potassium channel 4 [K04999]
KCNJ6 (105881285): G protein-activated inward rectifier potassium channel 2 isoform X2 [K05000]
KCNJ9 (105862704): G protein-activated inward rectifier potassium channel 3 [K05002]
KCNJ11 (105879982): potassium inwardly-rectifying channel subfamily J member 11 [K05004]
GNRH2 (105865791): LOW QUALITY PROTEIN: progonadoliberin-2 [K05252]
GNRH1 (105880852): progonadoliberin-1 [K05252]
PLCB1 (105861219): 1-phosphatidylinositol 4,5-bisphosphate phosphodiesterase beta-1 [K05858; EC 3.1.4.11]
PLCB2 (105872433): 1-phosphatidylinositol 4,5-bisphosphate phosphodiesterase beta-2 isoform X1 [K05858; EC 3.1.4.11]
PLCB3 (105878468): 1-phosphatidylinositol 4,5-bisphosphate phosphodiesterase beta-3 [K05858; EC 3.1.4.11]
PLCB4 (105880040): 1-phosphatidylinositol 4,5-bisphosphate phosphodiesterase beta-4 [K05858; EC 3.1.4.11]
SPP1 (105876363): osteopontin isoform X1 [K06250]
KRAS (105857286): GTPase KRas isoform X1 [K07827]
NRAS (105878710): GTPase NRas [K07828]
KISS1R (105860724): kiSS-1 receptor [K08374]
LHB (105865603): lutropin subunit beta [K08521]
CGA (105863640): glycoprotein hormones alpha chain [K08522]
ESR2 (105878331): estrogen receptor beta isoform X1 [K08551]
PRKCB (105879718): protein kinase C beta type isoform X1 [K19662; EC 2.7.11.13]
PRKCG (105874723): protein kinase C gamma type [K19663; EC 2.7.11.13]
KISS1 (105869235): metastasis-suppressor KiSS-1 [K23140]

Name of this pathway: GnRH secretion - Microcebus murinus (gray mouse lemur)
KEGG pathway mmur04929
Class: Organismal Systems > Endocrine system
